Riboflavin metabolism in unclassified Oscillibacter (metagenomic species pangenome msp_0791)
Subsystem of Gut microbiome atlas model msp_0791, a genome-scale metabolic model of unclassified Oscillibacter (metagenomic species pangenome msp_0791). It holds 3 reactions.
The model file names no subsystems; reactions are grouped by the subsystem or pathway that their identifiers have in BiGG, VMH, KEGG or MetaCyc, so a group may be only a fragment of its pathway.

1. ATP:FMN adenylyltransferase, EC 2.7.7.2
   ATP + FMN → PPi + FAD  (cytosol)

2. Riboflavin-5-phosphate phosphohydrolase (acid optimum), EC 3.1.3.2
   H2O + FMN → Phosphate + H+ + Riboflavin  (cytosol)

3. ATP:riboflavin 5'-phosphotransferase, EC 2.7.1.26
   ATP + Riboflavin → ADP + FMN  (cytosol)